Organism: Brassica napus
Source: MapMan bin assignment (PLAZA 5.0)

Genes assigned to this bin (3):
- C01p20640
- A03p16190
- A01p16470

MapMan bin: Protein homeostasis > protein quality control > smallHsp holdase chaperone activities > class-M-I protein
Identifier: 19.1.8.8
Parent bin: Protein homeostasis > protein quality control > smallHsp holdase chaperone activities
